Molybdopterin biosynthesis in Mycolicibacterium anyangense

Class: Cofactor biosynthesis. Proteins placed by automatic annotation (unreviewed entries).

Member: molybdopterin molybdotransferase (EC 2.10.1.1). Genes: MANY_28960 (A0A6N4W953), moeA2 (MANY_46580, A0A6N4WJI3)
  adenylyl-molybdopterin + molybdate = Mo-molybdopterin + AMP + H(+) [RHEA:35047]
Member: GTP 3',8-cyclase (EC 4.1.99.22). Genes: moaA (MANY_30390, A0A6N4WCC6)
  GTP + AH2 + S-adenosyl-L-methionine = (8S)-3',8-cyclo-7,8-dihydroguanosine 5'-triphosphate + 5'-deoxyadenosine + L-methionine + A + H(+) [RHEA:49576]
Member: cyclic pyranopterin monophosphate synthase (EC 4.6.1.17). Genes: moaC2 (MANY_30450, A0A6N4WB28)
  (8S)-3',8-cyclo-7,8-dihydroguanosine 5'-triphosphate = cyclic pyranopterin phosphate + diphosphate [RHEA:49580]
